# Spliceosome - Apium graveolens (celery)
KEGG pathway agrv03040
Organism: Apium graveolens (celery) (Eukaryotes > Plants > Eudicots > Parsley family)
The steps and any description are KEGG's general ones. This genome's genes are matched to them by orthology.
Only part of this genome's gene assignments is listed here.
Class: Genetic Information Processing > Transcription

After transcription, eukaryotic mRNA precursors contain protein-coding exons and noncoding introns. In the following splicing, introns are excised and exons are joined by a macromolecular complex, the spliceosome. The standard spliceosome is made up of five small nuclear ribonucleoproteins (snRNPs), U1, U2, U4, U5, and U6 snRNPs, and several spliceosome-associated proteins (SAPs). Spliceosomes are not a simple stable complex, but a dynamic family of particles that assemble on the mRNA precursor and help fold it into a conformation that allows transesterification to proceed. Various spliceosome forms (e.g. A-, B- and C-complexes) have been identified.

## Genes
141659344: heat shock 70 kDa protein-like [K03283]
141689078: heat shock cognate 70 kDa protein 2-like [K03283]
141697829: heat shock cognate 70 kDa protein 2-like [K03283]
141723808: heat shock cognate 70 kDa protein 2-like [K03283]
141676991: SNW domain-containing protein 1 [K06063]
141720974: peptidyl-prolyl isomerase H (cyclophilin H) [K09567; EC 5.2.1.8]
141666721: small nuclear ribonucleoprotein B and B' [K11086]
141720878: small nuclear ribonucleoprotein SmD3b-like [K11088]
141700530: U1 small nuclear ribonucleoprotein A [K11091]
141684364: U2 small nuclear ribonucleoprotein A' [K11092]
141687473: uncharacterized protein LOC141687473 [K11096]
141713219: uncharacterized protein LOC141713219 [K11097]
141690125: U4/U6.U5 tri-snRNP-associated protein 1 [K11984]
141693838: sm-like protein LSM2 [K12621]
141712921: U6 snRNA-associated Sm-like protein LSm3 [K12622]
141687289: U6 snRNA-associated Sm-like protein LSm4 [K12623]
141684718: U6 snRNA-associated Sm-like protein LSm5 [K12624]
141676533: U6 snRNA-associated Sm-like protein LSm6 [K12625]
141698551: U6 snRNA-associated Sm-like protein LSm7 [K12626]
141670527: sm-like protein LSM8 [K12627]
141711990: U4/U6 small nuclear ribonucleoprotein PRP4 [K12662]
141693554: peptidyl-prolyl cis-trans isomerase-like 1 [K12733; EC 5.2.1.8]
141700027: DEAD-box ATP-dependent RNA helicase 45-like [K12811; EC 5.6.2.7]
141713665: DEAD-box ATP-dependent RNA helicase 45-like [K12811; EC 5.6.2.7]
141697164: DEAD-box ATP-dependent RNA helicase 15 isoform X1 [K12812; EC 5.6.2.7]
141700378: DEAD-box ATP-dependent RNA helicase 15-like isoform X1 [K12812; EC 5.6.2.7]
141723900: pre-mRNA-splicing factor ATP-dependent RNA helicase DEAH1-like isoform X1 [K12813; EC 5.6.2.6]
141713849: putative pre-mRNA-splicing factor ATP-dependent RNA helicase DEAH2 [K12820; EC 5.6.2.6]
141665629: pre-mRNA-processing protein 40A-like [K12821]
141708429: pre-mRNA-processing protein 40A [K12821]
141666422: transcription elongation regulator 1 [K12824]
141671565: splicing factor 3A subunit 1 [K12825]
141692786: splicing factor 3A subunit 2 [K12826]
141690089: splicing factor 3A subunit 3 [K12827]
141707087: spliceosome-associated protein 130 A [K12830]
141659334: splicing factor 3B subunit 5 [K12832]
141689823: ATP-dependent RNA helicase DDX42 [K12835; EC 5.6.2.7]
141667803: survival of motor neuron-related-splicing factor 30 [K12839]
141677909: splicing factor 45 [K12840]
141670617: U2-associated protein SR140 [K12842]
141702711: U4/U6 small nuclear ribonucleoprotein PRP3 [K12843]
141701248: U4/U6 small nuclear ribonucleoprotein Prp31 homolog [K12844]
141717006: uncharacterized protein LOC141717006 [K12845]
141684839: U4/U6.U5 tri-snRNP-associated protein 3 [K12846]
141668769: U4/U6.U5 tri-snRNP component SNU23 [K12848]
141671942: pre-mRNA-splicing factor 38A [K12849]
141677094: pre-mRNA-splicing factor 38B [K12850]
141713619: 116 kDa U5 small nuclear ribonucleoprotein component [K12852]
141696890: pre-mRNA-processing factor 6 [K12855]
141661905: pre-mRNA-processing factor 8 [K12856]
141684473: pre-mRNA-splicing factor CDC5/CEF1 [K12860]
141717952: pre-mRNA-splicing factor SPF27 [K12861]
141707214: protein CWC15 [K12863]
141671885: beta-catenin-like protein 1 [K12864]
141712874: polyglutamine-binding protein 1 [K12865]
141675130: LOW QUALITY PROTEIN: uncharacterized protein LOC141675130 [K12867]
141707571: uncharacterized protein LOC141707571 [K12867]
141677230: crooked neck [K12869]
141712358: pre-mRNA-splicing factor ISY1 [K12870]
141672873: intron-binding protein aquarius [K12874]
141693246: RNA-binding protein 8A [K12876]
141672042: protein mago nashi homolog [K12877]
141683488: THO complex subunit 1 [K12878]
141677181: THO complex subunit 2 [K12879]
141713352: THO complex subunit 3 [K12880]
141667954: THO complex subunit 4A-like [K12881]
141721431: THO complex subunit 4D [K12881]
141690012: nuclear cap-binding protein subunit 1 [K12882]
141708145: nuclear cap-binding protein subunit 2 [K12883]
141668236: uncharacterized protein LOC141668236 isoform X1 [K12891]
141670478: serine/arginine-rich splicing factor SR45a-like [K12897]
141677330: ATP-dependent RNA helicase [K13025; EC 5.6.2.7]
141696815: splicing factor-like protein 1 [K13095]
141664380: RNA-binding protein FUS [K13098]
141724748: G patch domain and KOW motifs-containing protein [K13101]
141692890: pre-mRNA-splicing factor CWC26 [K13106]
141668581: RNA-binding motif protein, X-linked 2 [K13107]
141721286: smad nuclear-interacting protein 1 [K13108]
141706844: THO complex subunit 5 [K13174]
141678672: THO complex subunit 6 [K13175]
141711485: THO complex subunit 7 [K13176]
141681649: U2 spliceosomal RNA [K14277]
141681698: U2 spliceosomal RNA [K14277]
141681735: U2 spliceosomal RNA [K14277]
141681760: U2 spliceosomal RNA [K14277]
141681821: U2 spliceosomal RNA [K14277]
141681930: U2 spliceosomal RNA [K14277]
141699349: U2 spliceosomal RNA [K14277]
141710243: U2 spliceosomal RNA [K14277]
141669268: U5 spliceosomal RNA [K14279]
141669382: U5 spliceosomal RNA [K14279]
141669427: U5 spliceosomal RNA [K14279]
141669450: U5 spliceosomal RNA [K14279]
141698757: U5 spliceosomal RNA [K14279]
141698803: U5 spliceosomal RNA [K14279]
141709843: U5 spliceosomal RNA [K14279]
